# Bacterial secretion system - Brenneria nigrifluens
KEGG pathway bng03070
Organism: Brenneria nigrifluens (Prokaryotes > Bacteria > Enterobacteria > Brenneria)
The steps and any description are KEGG's general ones. This genome's genes are matched to them by orthology.
Class: Environmental Information Processing > Membrane transport

Gram-negative bacteria secrete a wide range of proteins whose functions include biogenesis of organelles, such as pilli and flagella, nutrient acquisition, virulence, and efflux of drugs and other toxins. Six distinct secretion systems have been shown to mediate protein export through the inner and outer membranes of Gram-negative bacteria. These pathways are highly conserved throughout the Gram-negative bacterial species. In Gram-positive bacteria, secreted proteins are commonly translocated across the single membrane by the Sec pathway or the two-arginine (Tat) pathway.

## Genes
tolC (EH206_20655): outer membrane channel protein TolC [K12340]
EH206_19635: TolC family protein [K12340]
EH206_09575: EscC/YscC/HrcC family type III secretion system outer membrane ring protein [K03219]
EH206_09515: YopN family type III secretion system gatekeeper subunit [K04058]
EH206_09550: EscJ/YscJ/HrcJ family type III secretion inner membrane ring protein [K03222]
EH206_09480: EscR/YscR/HrcR family type III secretion system export apparatus protein [K03226]
EH206_09475: EscS/YscS/HrcS family type III secretion system export apparatus protein [K03227]
EH206_09470: EscT/YscT/HrcT family type III secretion system export apparatus protein [K03228]
EH206_09465: EscU/YscU/HrcU family type III secretion system export apparatus switch protein [K03229]
EH206_09510: EscV/YscV/HrcV family type III secretion system export apparatus protein [K03230]
EH206_09500: EscN/YscN/HrcN family type III secretion system ATPase [K03224; EC 7.4.2.8]
EH206_09485: YscQ/HrcQ family type III secretion apparatus protein [K03225]
EH206_09560: HrpE/YscL family type III secretion apparatus protein [K03223]
EH206_06575: prepilin peptidase [K02464; EC 3.4.23.43, 2.1.1.-]
secD (EH206_17015): protein translocase subunit SecD [K03072]
secF (EH206_17010): protein translocase subunit SecF [K03074]
secE (EH206_21230): preprotein translocase subunit SecE [K03073]
secG (EH206_18840): preprotein translocase subunit SecG [K03075]
secY (EH206_02325): preprotein translocase subunit SecY [K03076]
yajC (EH206_17020): preprotein translocase subunit YajC [K03210]
yidC (EH206_22985): membrane protein insertase YidC [K03217]
secA (EH206_03585): preprotein translocase subunit SecA [K03070; EC 7.4.2.8]
secM (EH206_03580): secA regulator SecM [K13301]
ftsY (EH206_21575): signal recognition particle-docking protein FtsY [K03110]
secB (EH206_00985): protein-export chaperone SecB [K03071]
EH206_05225: signal recognition particle protein [K03106; EC 3.6.5.4]
EH206_01080: Sec-independent protein translocase subunit TatA [K03116]
tatB (EH206_01085): Sec-independent protein translocase subunit TatB [K03117]
tatC (EH206_01090): Sec-independent protein translocase subunit TatC [K03118]
tatE (EH206_15825): twin-arginine translocase subunit TatE [K03425]
tssI (EH206_05020): type VI secretion system tip protein VgrG [K11904]
tssI (EH206_10235): type VI secretion system tip protein VgrG [K11904]
EH206_05015: Hcp family type VI secretion system effector [K11903]
EH206_10230: Hcp family type VI secretion system effector [K11903]
tssJ (EH206_04960): type VI secretion system lipoprotein TssJ [K11906]
tssM (EH206_04995): type VI secretion system membrane subunit TssM [K11891]
EH206_04970: DotU family type IV/VI secretion system protein [K11892]
tssH (EH206_04975): type VI secretion system ATPase TssH [K11907]

## Compounds on the reference map, across all species
ATP
